A KEGG organism pathway
Organism: Paenibacillus aurantius (Prokaryotes > Bacteria > Bacilli > Paenibacillus)
Derived from the reference map by orthology, which does not show that the pathway is active here.

[Interactions and regulation (reference wiring, genes placed by orthology)]
* Sulfate/Thiosulfate is linked to the complex of cysA + cysW + cysT (relation type not given).
* Orthophosphate is linked to the complex of pstB + pstA + pstC + MJA45_19985 [pstS] (relation type not given).
* Orthophosphoric monoester is linked to the complex of phnC/MJA45_08460 [phnC] + phnE + phnD (relation type not given).
* Alkanesulfonate is linked to the complex of MJA45_14790 [ssuB]/MJA45_23080 [ssuB]/MJA45_26500 [ssuB] + MJA45_14795 [ssuC]/MJA45_26510 [ssuC] + MJA45_19995 [ssuA]/MJA45_26505 [ssuA] (relation type not given).
* 4-Amino-5-hydroxymethyl-2-methylpyrimidine/N-Formyl-4-amino-5-aminomethyl-2-methylpyrimidine is linked to the complex of MJA45_07395 [thiZ] + MJA45_07400 [thiX] + MJA45_07405 [thiY] (relation type not given).
* L-Aspartate/L-Glutamate/L-Glutamine is linked to the complex of MJA45_25165 [peb1A] + MJA45_25155 [peb1B]/MJA45_25160 [peb1B] + MJA45_25170 [peb1C] (relation type not given).
* Hemine is linked to the complex of MJA45_19335 [hrtA] + MJA45_19340 [hrtB] (relation type not given).
* Bacitracin is linked to the complex of MJA45_14760 [bcrA] + MJA45_14755 [bcrB] (relation type not given).
* Fe3+ is linked to the complex of MJA45_01855 [afuC]/MJA45_02905 [afuC]/MJA45_25750 [afuC] + MJA45_01850 [afuB]/MJA45_25745 [afuB] + MJA45_01845 [afuA]/MJA45_25755 [afuA] (relation type not given).
* Molybdate is linked to the complex of modB + modA (relation type not given).
* L-Cystine is linked to the complex of MJA45_12955 [tcyC] + MJA45_12950 [tcyB] + MJA45_12945 [tcyA] (relation type not given).
* Bacitracin is linked to the complex of MJA45_21205 [bceA]/MJA45_23090 [bceA] + MJA45_21200 [bceB]/MJA45_23095 [bceB] (relation type not given).
* L-Arginine/L-Lysine/L-Histidine is linked to the complex of MJA45_08425 [artP] + MJA45_08430 [artQ] + MJA45_04775 [artR]/MJA45_08435 [artR] (relation type not given).
* Maltose/Maltodextrin is linked to ugpC/MJA45_14965 [msmX] (relation type not given).
* Betaine/Choline/L-Proline is linked to the complex of MJA45_08485 [proV] + MJA45_08480 [proX] (relation type not given).
* Betaine/Choline/L-Proline is linked to the complex of MJA45_06720 [opuA] + MJA45_06725 [opuBD] + MJA45_06730 [opuC] (relation type not given).
* Galactose oligosaccharide/Cyclomaltodextrin/Maltodextrin is linked to ugpC/MJA45_14965 [msmX] (relation type not given).
* Melibiose/Raffinose/Isomaltotriose is linked to the complex of ugpC/MJA45_14965 [msmX] + MJA45_11485 [msmG]/MJA45_21425 [msmG] + MJA45_11480 [msmF]/MJA45_14015 [msmF]/MJA45_21430 [msmF] + MJA45_02710 [msmE]/MJA45_11475 [msmE]/MJA45_17790 [msmE] (relation type not given).
* Mannitol/D-Sorbitol is linked to ugpC/MJA45_14965 [msmX] (relation type not given).
* D-Methionine is linked to the complex of MJA45_23525 [metN] + MJA45_23530 [metI] + MJA45_23535 [metQ] (relation type not given).
* Urea is linked to the complex of urtE + urtD + urtC + urtB + urtA (relation type not given).
* Sucrose/Maltose/alpha,alpha-Trehalose is linked to ugpC/MJA45_14965 [msmX] (relation type not given).
* Aldotetraouronic acid is linked to the complex of MJA45_02200 [lplC] group (MJA45_02200 [lplC], MJA45_04385 [lplC], MJA45_04425 [lplC], MJA45_05835 [lplC], MJA45_06805 [lplC], MJA45_07085 [lplC], MJA45_07680 [lplC], MJA45_08690 [lplC], MJA45_09155 [lplC], MJA45_09190 [lplC], MJA45_09250 [lplC], MJA45_09420 [lplC], MJA45_09535 [lplC], MJA45_09580 [lplC], MJA45_09940 [lplC], MJA45_10195 [lplC], MJA45_11345 [lplC], MJA45_11405 [lplC], MJA45_13080 [lplC], MJA45_13285 [lplC], MJA45_13310 [lplC], MJA45_13550 [lplC], MJA45_14095 [lplC], MJA45_14395 [lplC], MJA45_14550 [lplC], MJA45_14585 [lplC], MJA45_14685 [lplC], MJA45_15050 [lplC], MJA45_15455 [lplC], MJA45_17695 [lplC], MJA45_17950 [lplC], MJA45_18250 [lplC], MJA45_20095 [lplC], MJA45_21345 [lplC], MJA45_21720 [lplC], MJA45_23345 [lplC], MJA45_23985 [lplC], MJA45_24415 [lplC], MJA45_24580 [lplC], MJA45_25260 [lplC], MJA45_26665 [lplC], MJA45_27115 [lplC], MJA45_27415 [lplC], MJA45_27900 [lplC]) + MJA45_01680 [lplB] group (MJA45_01680 [lplB], MJA45_02060 [lplB], MJA45_02675 [lplB], MJA45_04380 [lplB], MJA45_04740 [lplB], MJA45_05750 [lplB], MJA45_05830 [lplB], MJA45_05935 [lplB], MJA45_06800 [lplB], MJA45_07675 [lplB], MJA45_08685 [lplB], MJA45_08810 [lplB], MJA45_09245 [lplB], MJA45_09785 [lplB], MJA45_09935 [lplB], MJA45_10165 [lplB], MJA45_10200 [lplB], MJA45_13305 [lplB], MJA45_13555 [lplB], MJA45_14100 [lplB], MJA45_14400 [lplB], MJA45_14555 [lplB], MJA45_14645 [lplB], MJA45_14690 [lplB], MJA45_14880 [lplB], MJA45_15055 [lplB], MJA45_15460 [lplB], MJA45_15520 [lplB], MJA45_16480 [lplB], MJA45_17700 [lplB], MJA45_17955 [lplB], MJA45_18095 [lplB], MJA45_20100 [lplB], MJA45_21385 [lplB], MJA45_21685 [lplB], MJA45_23350 [lplB], MJA45_23965 [lplB], MJA45_24030 [lplB], MJA45_24420 [lplB], MJA45_24585 [lplB], MJA45_25265 [lplB], MJA45_26340 [lplB], MJA45_27120 [lplB], MJA45_27420 [lplB], MJA45_27905 [lplB]) + MJA45_01675 [lplA] group (MJA45_01675 [lplA], MJA45_02055 [lplA], MJA45_02685 [lplA], MJA45_02820 [lplA], MJA45_03035 [lplA], MJA45_04055 [lplA], MJA45_04420 [lplA], MJA45_04750 [lplA], MJA45_05745 [lplA], MJA45_05840 [lplA], MJA45_05930 [lplA], MJA45_06810 [lplA], MJA45_07030 [lplA], MJA45_07685 [lplA], MJA45_07975 [lplA], MJA45_08695 [lplA], MJA45_08865 [lplA], MJA45_09165 [lplA], MJA45_09195 [lplA], MJA45_09240 [lplA], MJA45_09425 [lplA], MJA45_09520 [lplA], MJA45_09540 [lplA], MJA45_09570 [lplA], MJA45_09655 [lplA], MJA45_09795 [lplA], MJA45_09930 [lplA], MJA45_10190 [lplA], MJA45_11360 [lplA], MJA45_11410 [lplA], MJA45_13085 [lplA], MJA45_13290 [lplA], MJA45_13315 [lplA], MJA45_13335 [lplA], MJA45_13395 [lplA], MJA45_13545 [lplA], MJA45_13600 [lplA], MJA45_14405 [lplA], MJA45_14545 [lplA], MJA45_14650 [lplA], MJA45_14680 [lplA], MJA45_14870 [lplA], MJA45_15080 [lplA], MJA45_15525 [lplA], MJA45_16470 [lplA], MJA45_17945 [lplA], MJA45_18085 [lplA], MJA45_18245 [lplA], MJA45_20090 [lplA], MJA45_21340 [lplA], MJA45_21375 [lplA], MJA45_21725 [lplA], MJA45_23040 [lplA], MJA45_23340 [lplA], MJA45_23955 [lplA], MJA45_24425 [lplA], MJA45_24540 [lplA], MJA45_25270 [lplA], MJA45_26345 [lplA], MJA45_26675 [lplA], MJA45_27125 [lplA], MJA45_27425 [lplA], MJA45_27895 [lplA]) (relation type not given).
* Oligopeptide is linked to the complex of MJA45_10940 [oppD] + MJA45_10935 [oppC] + MJA45_10930 [oppB] + MJA45_10925 [oppA] (relation type not given).
* Dipeptide is linked to the complex of MJA45_13245 [dppD] + MJA45_13240 [dppC] + MJA45_13235 [dppB1] + MJA45_13250 [dppE] (relation type not given).
* N-Acetyl-D-glucosamine is linked to the complex of MJA45_14010 [ngcG]/MJA45_24130 [ngcG] + MJA45_24135 [ngcF] + MJA45_24140 [ngcE] (relation type not given).
* Cellobiose is linked to ugpC/MJA45_14965 [msmX] (relation type not given).
* alpha-1,5-L-Arabinobiose/alpha-1,5-L-Arabinotriose/alpha-1,5-L-Arabinotetraose is linked to ugpC/MJA45_14965 [msmX] (relation type not given).
* Chitobiose is linked to ugpC/MJA45_14965 [msmX] (relation type not given).
* Xylobiose is linked to MJA45_14020 [bxlE]/MJA45_21435 [bxlE] (relation type not given).
* D-Glucose/D-Mannose is linked to ugpC/MJA45_14965 [msmX] (relation type not given).
* Adenosine/Inosine/Uridine is linked to the complex of MJA45_02630 [bmpA]/MJA45_27925 [bmpA] + MJA45_02645 [nupC]/MJA45_27910 [nupC] + MJA45_02635 [nupA]/MJA45_27920 [nupA] + MJA45_02640 [nupB]/MJA45_27915 [nupB] (relation type not given).
* Zinc cation is linked to the complex of MJA45_17495 [znuC] + MJA45_17490 [znuB] + MJA45_17500 [znuA] (relation type not given).
* Biotin is linked to MJA45_04805 [bioY] (relation type not given).
* Biotin is linked to the complex of MJA45_04810 [ecfA1] + MJA45_04805 [bioY] (relation type not given).
* sn-Glycerol 3-phosphate is linked to the complex of MJA45_26880 [ugpE]/MJA45_28025 [ugpE] + MJA45_21975 [ugpA]/MJA45_26885 [ugpA]/MJA45_28030 [ugpA] + MJA45_21980 [ugpB]/MJA45_26875 [ugpB]/MJA45_28020 [ugpB] (relation type not given).

[Genes]
* MJA45_22075: sulfate ABC transporter substrate-binding protein [K23163]
* cysT (MJA45_22070): sulfate ABC transporter permease subunit CysT [K02046]
* cysW (MJA45_22065): sulfate ABC transporter permease subunit CysW [K02047]
* cysA (MJA45_22060): sulfate ABC transporter ATP-binding protein [K02045; EC 7.3.2.3]
* MJA45_19995: aliphatic sulfonate ABC transporter substrate-binding protein [K15553]
* MJA45_26505: ABC transporter substrate-binding protein [K15553]
* MJA45_14795: ABC transporter permease [K15554]
* MJA45_26510: ABC transporter permease [K15554]
* MJA45_14790: ABC transporter ATP-binding protein [K15555; EC 7.6.2.14]
* MJA45_23080: ABC transporter ATP-binding protein [K15555; EC 7.6.2.14]
* MJA45_26500: ABC transporter ATP-binding protein [K15555; EC 7.6.2.14]
* MJA45_07405: ABC transporter substrate-binding protein [K15598]
* MJA45_07400: ABC transporter permease [K15599]
* MJA45_07395: ABC transporter ATP-binding protein [K15600]
* modA (MJA45_02140): molybdate ABC transporter substrate-binding protein [K02020]
* modB (MJA45_05360): molybdate ABC transporter permease subunit [K02018]
* MJA45_01845: Fe(3+) ABC transporter substrate-binding protein [K02012]
* MJA45_25755: extracellular solute-binding protein [K02012]
* MJA45_01850: iron ABC transporter permease [K02011]
* MJA45_25745: iron ABC transporter permease [K02011]
* MJA45_01855: ABC transporter ATP-binding protein [K02010; EC 7.2.2.7]
* MJA45_02905: ABC transporter ATP-binding protein [K02010; EC 7.2.2.7]
* MJA45_25750: ABC transporter ATP-binding protein [K02010; EC 7.2.2.7]
* MJA45_08480: glycine betaine ABC transporter substrate-binding protein [K02002]
* MJA45_08485: glycine betaine/L-proline ABC transporter ATP-binding protein [K02000; EC 7.6.2.9]
* MJA45_06730: glycine betaine ABC transporter substrate-binding protein [K05845]
* MJA45_06725: ABC transporter permease [K05846]
* MJA45_06720: ABC transporter ATP-binding protein [K05847; EC 7.6.2.9]
* ugpC (MJA45_08910): sn-glycerol-3-phosphate ABC transporter ATP-binding protein UgpC [K10112; EC 7.5.2.-]
* MJA45_14965: ABC transporter ATP-binding protein [K10112; EC 7.5.2.-]
* ugpC (MJA45_15200): sn-glycerol-3-phosphate ABC transporter ATP-binding protein UgpC [K10112; EC 7.5.2.-]
* ugpC (MJA45_26040): sn-glycerol-3-phosphate ABC transporter ATP-binding protein UgpC [K10112; EC 7.5.2.-]
* MJA45_02710: extracellular solute-binding protein [K10117]
* MJA45_11475: ABC transporter substrate-binding protein [K10117]
* MJA45_17790: extracellular solute-binding protein [K10117]
* MJA45_11480: sugar ABC transporter permease [K10118]
* MJA45_14015: sugar ABC transporter permease [K10118]
* MJA45_21430: sugar ABC transporter permease [K10118]
* MJA45_11485: carbohydrate ABC transporter permease [K10119]
* MJA45_21425: carbohydrate ABC transporter permease [K10119]
* MJA45_01675: extracellular solute-binding protein [K17318]
* MJA45_02055: extracellular solute-binding protein [K17318]
* MJA45_02685: extracellular solute-binding protein [K17318]
* MJA45_02820: hypothetical protein [K17318]
* MJA45_03035: extracellular solute-binding protein [K17318]
* MJA45_04055: extracellular solute-binding protein [K17318]
* MJA45_04420: extracellular solute-binding protein [K17318]
* MJA45_04750: ABC transporter substrate-binding protein [K17318]
* MJA45_05745: extracellular solute-binding protein [K17318]
* MJA45_05840: hypothetical protein [K17318]
* MJA45_05930: extracellular solute-binding protein [K17318]
* MJA45_06810: extracellular solute-binding protein [K17318]
* MJA45_07030: extracellular solute-binding protein [K17318]
* MJA45_07685: ABC transporter substrate-binding protein [K17318]
* MJA45_07975: extracellular solute-binding protein [K17318]
* MJA45_08695: ABC transporter substrate-binding protein [K17318]
* MJA45_08865: extracellular solute-binding protein [K17318]
* MJA45_09165: extracellular solute-binding protein [K17318]
* MJA45_09195: extracellular solute-binding protein [K17318]
* MJA45_09240: extracellular solute-binding protein [K17318]
* MJA45_09425: extracellular solute-binding protein [K17318]
* MJA45_09520: extracellular solute-binding protein [K17318]
* MJA45_09540: extracellular solute-binding protein [K17318]
* MJA45_09570: extracellular solute-binding protein [K17318]
* MJA45_09655: hypothetical protein [K17318]
* MJA45_09795: extracellular solute-binding protein [K17318]
* MJA45_09930: extracellular solute-binding protein [K17318]
* MJA45_10190: extracellular solute-binding protein [K17318]
* MJA45_11360: extracellular solute-binding protein [K17318]
* MJA45_11410: extracellular solute-binding protein [K17318]
* MJA45_13085: extracellular solute-binding protein [K17318]
* MJA45_13290: extracellular solute-binding protein [K17318]
* MJA45_13315: extracellular solute-binding protein [K17318]
* MJA45_13335: extracellular solute-binding protein [K17318]
* MJA45_13395: extracellular solute-binding protein [K17318]
* MJA45_13545: extracellular solute-binding protein [K17318]
* MJA45_13600: extracellular solute-binding protein [K17318]
* MJA45_14405: hypothetical protein [K17318]
* MJA45_14545: extracellular solute-binding protein [K17318]
* MJA45_14650: extracellular solute-binding protein [K17318]
* MJA45_14680: extracellular solute-binding protein [K17318]
* MJA45_14870: extracellular solute-binding protein [K17318]
* MJA45_15080: extracellular solute-binding protein [K17318]
* MJA45_15525: extracellular solute-binding protein [K17318]
* MJA45_16470: extracellular solute-binding protein [K17318]
* MJA45_17945: extracellular solute-binding protein [K17318]
* MJA45_18085: extracellular solute-binding protein [K17318]
* MJA45_18245: extracellular solute-binding protein [K17318]
* MJA45_20090: extracellular solute-binding protein [K17318]
* MJA45_21340: extracellular solute-binding protein [K17318]
* MJA45_21375: extracellular solute-binding protein [K17318]
* MJA45_21725: extracellular solute-binding protein [K17318]
* MJA45_23040: extracellular solute-binding protein [K17318]
* MJA45_23340: extracellular solute-binding protein [K17318]
* MJA45_23955: ABC transporter substrate-binding protein [K17318]
* MJA45_24425: extracellular solute-binding protein [K17318]
* MJA45_24540: extracellular solute-binding protein [K17318]
* MJA45_25270: extracellular solute-binding protein [K17318]
* MJA45_26345: extracellular solute-binding protein [K17318]
* MJA45_26675: extracellular solute-binding protein [K17318]
* MJA45_27125: extracellular solute-binding protein [K17318]
* MJA45_27425: extracellular solute-binding protein [K17318]
* MJA45_27895: ABC transporter substrate-binding protein [K17318]
* MJA45_01680: ABC transporter permease subunit [K17319]
* MJA45_02060: ABC transporter permease subunit [K17319]
* MJA45_02675: ABC transporter permease subunit [K17319]
* MJA45_04380: ABC transporter permease subunit [K17319]
* MJA45_04740: ABC transporter permease subunit [K17319]
* MJA45_05750: ABC transporter permease subunit [K17319]
* MJA45_05830: ABC transporter permease subunit [K17319]
* MJA45_05935: ABC transporter permease subunit [K17319]
* MJA45_06800: ABC transporter permease subunit [K17319]
* MJA45_07675: ABC transporter permease subunit [K17319]
* MJA45_08685: ABC transporter permease subunit [K17319]
* MJA45_08810: ABC transporter permease subunit [K17319]
* MJA45_09245: ABC transporter permease subunit [K17319]
* MJA45_09785: ABC transporter permease subunit [K17319]
* MJA45_09935: ABC transporter permease subunit [K17319]
* MJA45_10165: ABC transporter permease subunit [K17319]
* MJA45_10200: ABC transporter permease subunit [K17319]
* MJA45_13305: ABC transporter permease subunit [K17319]
* MJA45_13555: ABC transporter permease subunit [K17319]
* MJA45_14100: ABC transporter permease subunit [K17319]
* MJA45_14400: ABC transporter permease subunit [K17319]
* MJA45_14555: ABC transporter permease subunit [K17319]
* MJA45_14645: ABC transporter permease subunit [K17319]
* MJA45_14690: ABC transporter permease subunit [K17319]
* MJA45_14880: ABC transporter permease subunit [K17319]
* MJA45_15055: ABC transporter permease subunit [K17319]
* MJA45_15460: ABC transporter permease subunit [K17319]
* MJA45_15520: ABC transporter permease subunit [K17319]
* MJA45_16480: ABC transporter permease subunit [K17319]
* MJA45_17700: ABC transporter permease subunit [K17319]
* MJA45_17955: sugar ABC transporter permease [K17319]
* MJA45_18095: ABC transporter permease subunit [K17319]
* MJA45_20100: ABC transporter permease subunit [K17319]
* MJA45_21385: ABC transporter permease subunit [K17319]
* MJA45_21685: ABC transporter permease subunit [K17319]
* MJA45_23350: ABC transporter permease subunit [K17319]
* MJA45_23965: ABC transporter permease subunit [K17319]
* MJA45_24030: ABC transporter permease subunit [K17319]
* MJA45_24420: ABC transporter permease subunit [K17319]
* MJA45_24585: ABC transporter permease subunit [K17319]
* MJA45_25265: ABC transporter permease subunit [K17319]
* MJA45_26340: ABC transporter permease subunit [K17319]
* MJA45_27120: ABC transporter permease subunit [K17319]
* MJA45_27420: ABC transporter permease subunit [K17319]
* MJA45_27905: ABC transporter permease subunit [K17319]
* MJA45_02200: carbohydrate ABC transporter permease [K17320]
* MJA45_04385: carbohydrate ABC transporter permease [K17320]
* MJA45_04425: carbohydrate ABC transporter permease [K17320]
* MJA45_05835: carbohydrate ABC transporter permease [K17320]
* MJA45_06805: carbohydrate ABC transporter permease [K17320]
* MJA45_07085: carbohydrate ABC transporter permease [K17320]
* MJA45_07680: carbohydrate ABC transporter permease [K17320]
* MJA45_08690: carbohydrate ABC transporter permease [K17320]
* MJA45_09155: carbohydrate ABC transporter permease [K17320]
* MJA45_09190: carbohydrate ABC transporter permease [K17320]
* MJA45_09250: carbohydrate ABC transporter permease [K17320]
* MJA45_09420: carbohydrate ABC transporter permease [K17320]
* MJA45_09535: carbohydrate ABC transporter permease [K17320]
* MJA45_09580: carbohydrate ABC transporter permease [K17320]
* MJA45_09940: carbohydrate ABC transporter permease [K17320]
* MJA45_10195: carbohydrate ABC transporter permease [K17320]
* MJA45_11345: carbohydrate ABC transporter permease [K17320]
* MJA45_11405: carbohydrate ABC transporter permease [K17320]
* MJA45_13080: carbohydrate ABC transporter permease [K17320]
* MJA45_13285: carbohydrate ABC transporter permease [K17320]
* MJA45_13310: carbohydrate ABC transporter permease [K17320]
* MJA45_13550: carbohydrate ABC transporter permease [K17320]
* MJA45_14095: carbohydrate ABC transporter permease [K17320]
* MJA45_14395: carbohydrate ABC transporter permease [K17320]
* MJA45_14550: carbohydrate ABC transporter permease [K17320]
* MJA45_14585: carbohydrate ABC transporter permease [K17320]
* MJA45_14685: carbohydrate ABC transporter permease [K17320]
* MJA45_15050: carbohydrate ABC transporter permease [K17320]
* MJA45_15455: carbohydrate ABC transporter permease [K17320]
* MJA45_17695: carbohydrate ABC transporter permease [K17320]
* MJA45_17950: carbohydrate ABC transporter permease [K17320]
* MJA45_18250: carbohydrate ABC transporter permease [K17320]
* MJA45_20095: carbohydrate ABC transporter permease [K17320]
* MJA45_21345: carbohydrate ABC transporter permease [K17320]
* MJA45_21720: carbohydrate ABC transporter permease [K17320]
* MJA45_23345: carbohydrate ABC transporter permease [K17320]
* MJA45_23985: carbohydrate ABC transporter permease [K17320]
* MJA45_24415: carbohydrate ABC transporter permease [K17320]
* MJA45_24580: carbohydrate ABC transporter permease [K17320]
* MJA45_25260: carbohydrate ABC transporter permease [K17320]
* MJA45_26665: carbohydrate ABC transporter permease [K17320]
* MJA45_27115: carbohydrate ABC transporter permease [K17320]
* MJA45_27415: carbohydrate ABC transporter permease [K17320]
* MJA45_27900: carbohydrate ABC transporter permease [K17320]
* MJA45_24140: extracellular solute-binding protein [K10200]
* MJA45_24135: sugar ABC transporter permease [K10201]
* MJA45_14010: carbohydrate ABC transporter permease [K10202]
* MJA45_24130: carbohydrate ABC transporter permease [K10202]
* MJA45_14020: extracellular solute-binding protein [K17326]
* MJA45_21435: extracellular solute-binding protein [K17326]
* MJA45_02630: BMP family protein [K07335]
* MJA45_27925: BMP family ABC transporter substrate-binding protein [K07335]
* MJA45_02640: ABC transporter permease [K23535]
* MJA45_27915: ABC transporter permease [K23535]
* MJA45_02645: ABC transporter permease [K23536]
* MJA45_27910: ABC transporter permease [K23536]
* MJA45_02635: ABC transporter ATP-binding protein [K23537]
* MJA45_27920: ABC transporter ATP-binding protein [K23537]
* rbsD (MJA45_17585): D-ribose pyranase [K06726; EC 5.4.99.62]
* MJA45_21980: ABC transporter substrate-binding protein [K05813]
* MJA45_26875: ABC transporter substrate-binding protein [K05813]
* MJA45_28020: ABC transporter substrate-binding protein [K05813]
* MJA45_21975: sugar ABC transporter permease [K05814]
* MJA45_26885: sugar ABC transporter permease [K05814]
* MJA45_28030: sugar ABC transporter permease [K05814]
* MJA45_26880: carbohydrate ABC transporter permease [K05815]
* MJA45_28025: carbohydrate ABC transporter permease [K05815]
* MJA45_19985: phosphate ABC transporter substrate-binding protein [K02040]
* pstC (MJA45_19980): phosphate ABC transporter permease subunit PstC [K02037]
* pstA (MJA45_19975): phosphate ABC transporter permease PstA [K02038]
* pstB (MJA45_19970): phosphate ABC transporter ATP-binding protein PstB [K02036; EC 7.3.2.1]
* phnD (MJA45_19630): phosphate/phosphite/phosphonate ABC transporter substrate-binding protein [K02044]
* phnE (MJA45_19625): phosphonate ABC transporter, permease protein PhnE [K02042]
* MJA45_08460: ATP-binding cassette domain-containing protein [K02041; EC 7.3.2.2]
* phnC (MJA45_19620): phosphonate ABC transporter ATP-binding protein [K02041; EC 7.3.2.2]
* MJA45_25165: glutamate ABC transporter substrate-binding protein [K10039]
* MJA45_25155: amino acid ABC transporter permease [K10040]
* MJA45_25160: amino acid ABC transporter permease [K10040]
* MJA45_25170: amino acid ABC transporter ATP-binding protein [K10041; EC 7.4.2.1]
* MJA45_12945: amino acid ABC transporter substrate-binding protein [K02424]
* MJA45_12950: amino acid ABC transporter permease [K10009]
* MJA45_12955: amino acid ABC transporter ATP-binding protein [K10010; EC 7.4.2.1]
* MJA45_08425: ABC transporter substrate-binding protein [K23059]
* MJA45_08430: amino acid ABC transporter permease [K17077]
* MJA45_04775: amino acid ABC transporter ATP-binding protein [K23060; EC 7.4.2.1]
* MJA45_08435: amino acid ABC transporter ATP-binding protein [K23060; EC 7.4.2.1]
* MJA45_23535: MetQ/NlpA family ABC transporter substrate-binding protein [K02073]
* MJA45_23530: methionine ABC transporter permease [K02072]
* MJA45_23525: methionine ABC transporter ATP-binding protein [K02071]
* urtA (MJA45_18025): urea ABC transporter substrate-binding protein [K11959]
* urtB (MJA45_18030): urea ABC transporter permease subunit UrtB [K11960]
* urtC (MJA45_18035): urea ABC transporter permease subunit UrtC [K11961]
* urtD (MJA45_18040): urea ABC transporter ATP-binding protein UrtD [K11962]
* urtE (MJA45_18045): urea ABC transporter ATP-binding subunit UrtE [K11963]
* MJA45_10925: peptide ABC transporter substrate-binding protein [K15580]
* MJA45_10930: ABC transporter permease [K15581]
* MJA45_10935: ABC transporter permease [K15582]
* MJA45_10940: ABC transporter ATP-binding protein [K15583]
* MJA45_13250: peptide ABC transporter substrate-binding protein [K16199]
* MJA45_13235: ABC transporter permease [K16200]
* MJA45_13240: ABC transporter permease [K16201]
* MJA45_13245: ABC transporter ATP-binding protein [K16202]
* MJA45_17500: metal ABC transporter substrate-binding protein [K09815]
* MJA45_17490: metal ABC transporter permease [K09816]
* MJA45_17495: metal ABC transporter ATP-binding protein [K09817; EC 7.2.2.20]
* MJA45_04805: biotin transporter BioY [K03523]
* MJA45_04810: ATP-binding cassette domain-containing protein [K16786; EC 7.-.-.-]
* MJA45_19340: ABC transporter permease [K09813]
* MJA45_19335: ABC transporter ATP-binding protein [K09814; EC 7.6.2.-]
* MJA45_14755: ABC transporter permease [K19310]
* MJA45_14760: ABC transporter ATP-binding protein [K19309]
* MJA45_21200: ABC transporter permease [K11632]
* MJA45_23095: ABC transporter permease [K11632]
* MJA45_21205: ABC transporter ATP-binding protein [K11631]
* MJA45_23090: ABC transporter ATP-binding protein [K11631]
* MJA45_27520: ABC transporter permease [K20461]
* MJA45_27525: ABC transporter permease [K20461]
* MJA45_27530: ABC transporter ATP-binding protein [K20459]
* ftsX (MJA45_00650): permease-like cell division protein FtsX [K09811]
* ftsE (MJA45_00645): cell division ATP-binding protein FtsE [K09812]
* MJA45_06495: ABC transporter ATP-binding protein [K11085; EC 7.5.2.6]
* MJA45_06095: ABC transporter ATP-binding protein [K18889]
* MJA45_13025: ABC transporter ATP-binding protein [K18889]
* MJA45_16390: ABC transporter ATP-binding protein [K18889]
* MJA45_23640: ABC transporter transmembrane domain-containing protein [K18889]
* MJA45_06100: ABC transporter ATP-binding protein [K18890]
* MJA45_07010: ABC transporter ATP-binding protein [K18890]
* MJA45_13030: ABC transporter ATP-binding protein [K18890]
* MJA45_16385: ABC transporter ATP-binding protein [K18890]
* MJA45_23635: ABC transporter ATP-binding protein [K18890]
* MJA45_23715: ABC transporter ATP-binding protein [K18104; EC 7.6.2.2]
* MJA45_07005: ABC transporter ATP-binding protein [K18887]
* MJA45_17670: ABC transporter ATP-binding protein [K18887]
* MJA45_21485: ABC transporter ATP-binding protein [K18887]
* MJA45_17665: ABC transporter ATP-binding protein [K18888]
* MJA45_21480: ABC transporter ATP-binding protein [K18888]
* MJA45_23780: peptidase domain-containing ABC transporter [K20344]
* abc-f (MJA45_01750): ABC-F type ribosomal protection protein [K19350]

The pathway described above: ABC transporters - Paenibacillus aurantius
KEGG pathway paun02010
Class: Environmental Information Processing > Membrane transport
